Organism: Bacteria
Category: Metabolic

Reactions among these elements:
1. NADPH + Hydrogen Ion + 1-Deoxy-D-xylulose 5-phosphate => NADP + 2-C-methyl-D-erythritol 4-phosphate; catalyst: 1-deoxy-D-xylulose 5-phosphate reductoisomerase
2. 2-C-Methyl-D-erythritol 4-phosphate <=> 1-Deoxy-D-xylulose 5-phosphate; catalyst: 1-deoxy-D-xylulose 5-phosphate reductoisomerase

Proteins:
Sugar ABC transporter permease; Flagellar biosynthetic protein FliQ; NADH dehydrogenase; 1-deoxy-D-xylulose-5-phosphate synthase; 1-deoxy-D-xylulose 5-phosphate reductoisomerase; 2-C-methyl-D-erythritol 4-phosphate cytidylyltransferase; 4-diphosphocytidyl-2-C-methyl-D-erythritol kinase; 2-C-methyl-D-erythritol 2,4-cyclodiphosphate synthase; 4-hydroxy-3-methylbut-2-en-1-yl diphosphate synthase; 4-hydroxy-3-methylbut-2-enyl diphosphate reductase; Isopentenyl-diphosphate Delta-isomerase; Pyruvate dehydrogenase

Genes in the diagram:
ispH

Compounds and other labels in the diagram:
1-Deoxy-D-xylulose 5-phosphate; 1-hydroxy-2-methyl-2-(E)-butenyl 4-diphosphate;  2-C-Methyl-D-erythritol-2,4-cyclodiphosphate; 2-C-methyl-D-erythritol 2,4-cyclodiphosphate synthase; 2-C-methyl-D-erythritol 4-phosphate; 2-C-methyl-D-erythritol 4-phosphate cytidylyltransferase; 2-phospho-4-(cytidine 5'-diphospho)-2-C-methyl-D-erythritol; 4-(cytidine 5'-diphospho)-2-C-methyl-D-erythritol; 4Fe-4S; Adenosine diphosphate; Adenosine triphosphate; an oxidized flavodoxin; a reduced flavodoxin; Carbon dioxide; Cobalt; Cytidine monophosphate; Cytidine triphosphate; D-Glyceraldehyde 3-phosphate; Dimethylallylpyrophosphate; FAD; Hydrogen Ion; Isopentenyl pyrophosphate; Magnesium; Manganese; NADH; NADP; NADPH; Phosphate; Pyrophosphate; Water; Zinc (II) ion

References:
PMID 28317865

Pathway: Secondary metabolites pathways (PW122258)